3-deoxy-D-manno-octulosonate biosynthesis in Flavobacterium pectinovorum

Class: Carbohydrate biosynthesis. Proteins placed by automatic annotation (unreviewed entries).

Sub-pathway: 3-deoxy-D-manno-octulosonate from D-ribulose 5-phosphate
Step 2 of 3: 3-deoxy-8-phosphooctulonate synthase (EC 2.5.1.55). Genes: EAH81_26120 (A0A502E6Q4)
  D-arabinose 5-phosphate + phosphoenolpyruvate + H2O = 3-deoxy-alpha-D-manno-2-octulosonate-8-phosphate + phosphate [RHEA:14053]
